MapMan bin: Cell cycle organisation > DNA replication > endoreduplication > somatic DNA topoisomerase VI complex > subunit TOP6A
Species: Calamus simplicifolius
Database: MapMan bin assignment (PLAZA 5.0)
Identifier: 13.2.6.1.1
Parent bin: Cell cycle organisation > DNA replication > endoreduplication > somatic DNA topoisomerase VI complex

Genes assigned to this bin (4):
CALSI_Maker00002200, CALSI_Maker00012069, CALSI_Maker00041575, CALSI_Maker00046026
